Cobalamine/B12 biosynthesis in Candidatus Nitrosarchaeum limnium SFB1

Genome GCA_000204585.1 (Nitrososphaerota); 18 of 24 orthologous groups present.

- CysG, Uroporphyrinogen-III C-methyltransferase (COG0007; EC 2.1.1.107): Nlim_0024 (EGG43069.1, 249 aa)
  uroporphyrinogen III + 2 S-adenosyl-L-methionine = precorrin-2 + 2 S-adenosyl-L-homocysteine + H(+)
- CobF, Precorrin-2 methylase (COG2243; EC 2.1.1.130): Nlim_1605 (EGG41594.1, 240 aa)
  precorrin-2 + S-adenosyl-L-methionine = precorrin-3A + S-adenosyl-L-homocysteine + H(+)
- CobJ, Precorrin-3B methylase (COG1010; EC 2.1.1.131): Nlim_1478 (EGG41679.1, 247 aa)
  precorrin-3B + S-adenosyl-L-methionine = precorrin-4 + S-adenosyl-L-homocysteine + 3 H(+)
- CobM, Precorrin-4 methylase (COG2875; EC 2.1.1.133;EC 2.1.1.271): Nlim_1606 (EGG41595.1, 261 aa)
  precorrin-4 + S-adenosyl-L-methionine = precorrin-5 + S-adenosyl-L-homocysteine; Co-precorrin-4 + S-adenosyl-L-methionine = Co-precorrin-5A + S-adenosyl-L-homocysteine + H(+)
- CobL, Precorrin-6B methylase 1 (COG2241; EC 2.1.1.132): Nlim_1537 (EGG41738.1, 238 aa)
  precorrin-6B + 2 S-adenosyl-L-methionine = precorrin-8X + 2 S-adenosyl-L-homocysteine + CO2 + 3 H(+)
- CobL, Precorrin-6B methylase 2 (COG2242; EC 2.1.1.132): Nlim_1604 (EGG41593.1, 195 aa)
  precorrin-6B + 2 S-adenosyl-L-methionine = precorrin-8X + 2 S-adenosyl-L-homocysteine + CO2 + 3 H(+)
- CobH, Precorrin-8X methylmutase CbiC/CobH (COG2082; EC 5.4.99.61): Nlim_2102 (EGG41288.1, 215 aa)
  precorrin-8X + 3 H(+) = hydrogenobyrinate
- CobB, Cobyrinic acid a,c-diamide synthase (COG1797; EC 6.3.5.9;EC6.3.5.11): Nlim_2103 (EGG41289.1, 450 aa)
  hydrogenobyrinate + 2 L-glutamine + 2 ATP + 2 H2O = hydrogenobyrinate a,c-diamide + 2 L-glutamate + 2 ADP + 2 phosphate + 2 H(+); cob(II)yrinate + 2 L-glutamine + 2 ATP + 2 H2O = cob(II)yrinate a,c diamide + 2 L-glutamate + 2 ADP + 2 phosphate + 2 H(+)
- BtuR, ATP:corrinoid adenosyltransferase (COG2109; EC 2.5.1.17): Nlim_2104 (EGG41290.1, 180 aa)
  (1) 2 cob(II)alamin + reduced [electron-transfer flavoprotein] + 2 ATP = 2 adenosylcob(III)alamin + 2 triphosphate + oxidized [electron-transfer flavoprotein] + 3 H(+). (2) 2 cob(II)yrinate a,c diamide + reduced [electron-transfer flavoprotein] + 2 ATP = 2 adenosylcob(III)yrinate a,c-diamide + 2 triphosphate + oxidized [electron-transfer flavoprotein] + 3 H(+)
- PduO, Cob(II)alamin adenosyltransferase (COG2096; EC 2.5.1.17): Nlim_0505 (EGG42620.1, 196 aa)
  (1) 2 cob(II)alamin + reduced [electron-transfer flavoprotein] + 2 ATP = 2 adenosylcob(III)alamin + 2 triphosphate + oxidized [electron-transfer flavoprotein] + 3 H(+). (2) 2 cob(II)yrinate a,c diamide + reduced [electron-transfer flavoprotein] + 2 ATP = 2 adenosylcob(III)yrinate a,c-diamide + 2 triphosphate + oxidized [electron-transfer flavoprotein] + 3 H(+)
- CobQ, Cobyric acid synthase (COG1492; EC 6.3.5.10): Nlim_1343 (EGG41819.1, 130 aa), Nlim_1344 (EGG41820.1, 126 aa)
  adenosylcob(III)yrinate a,c-diamide + 4 L-glutamine + 4 ATP + 4 H2O = adenosylcob(III)yrate + 4 L-glutamate + 4 ADP + 4 phosphate + 4 H(+)
- CbiB, Cobalamin biosynthesis protein CobD/CbiB (COG1270; EC 6.3.1.10): Nlim_1342 (EGG41818.1, 317 aa)
  (1) (R)-1-aminopropan-2-yl phosphate + adenosylcob(III)yrate + ATP = adenosylcob(III)inamide phosphate + ADP + phosphate + H(+). (2) (R)-1-aminopropan-2-ol + adenosylcob(III)yrate + ATP = adenosylcob(III)inamide + ADP + phosphate + H(+)
- CobY, GTP:adenosylcobinamide-phosphate guanylyltransferase (COG2266; EC 2.7.7.62): Nlim_1340 (EGG41816.1, 194 aa)
  adenosylcob(III)inamide phosphate + GTP + H(+) = adenosylcob(III)inamide-GDP + diphosphate
- CobS, Cobalamin synthase CobS (adenosylcobinamide-GDP ribazoletransferase) (COG0368; EC 2.7.8.26): Nlim_1341 (EGG41817.1, 241 aa)
  (1) alpha-ribazole + adenosylcob(III)inamide-GDP = adenosylcob(III)alamin + GMP + H(+). (2) alpha-ribazole 5'-phosphate + adenosylcob(III)inamide-GDP = adenosylcob(III)alamin 5'-phosphate + GMP + H(+)
- SirB, Sirohydrochlorin ferrochelatase (COG2138; EC 4.99.1.3): Nlim_2101 (EGG41287.1, 250 aa)
  (1) Co-sirohydrochlorin + 2 H(+) = sirohydrochlorin + Co(2+). (2) Co-precorrin-2 + 3 H(+) = precorrin-2 + Co(2+)
- CbiG, Cobalt-precorrin 5A hydrolase (COG2073; EC 3.7.1.12): Nlim_2100 (EGG41286.1, 350 aa)
  Co-precorrin-5A + H2O = Co-precorrin-5B + acetaldehyde + H(+)
- CbiD, Cobalt-precorrin-5B methyltransferase (COG1903; EC 2.1.1.195): Nlim_2099 (EGG41285.1, 364 aa)
  Co-precorrin-5B + S-adenosyl-L-methionine = Co-precorrin-6A + S-adenosyl-L-homocysteine
- CobT, NaMN:DMB phosphoribosyltransferase (COG2038; EC 2.4.2.21): Nlim_1143 (EGG41910.1, 357 aa)
  5,6-dimethylbenzimidazole + nicotinate beta-D-ribonucleotide = alpha-ribazole 5'-phosphate + nicotinate + H(+)
Not found in this genome: CobK (COG2099), CobN (COG1429), CobT2 (COG4547), CobU (COG2087), CbiK (COG4822), CbiZ (COG1865)
